Organism: Eragrostis curvula
Source: MapMan bin assignment (PLAZA 5.0)

Genes assigned to this bin (4):
EJB05_11293, EJB05_11305, EJB05_43218, EJB05_48810

MapMan bin: Multi-process regulation > ppGpp (hyperphosphorylated guanylate) signalling > bifunctional ppGpp synthetase and hydrolase (RSH)
Identifier: 27.13.2
Parent bin: Multi-process regulation > ppGpp (hyperphosphorylated guanylate) signalling
